A KEGG organism pathway
Organism: Hoylesella buccalis (Prokaryotes > Bacteria > Bacteroidota > Hoylesella)
The steps and any description are KEGG's general ones. This genome's genes are matched to them by orthology.

Genes
LK429_12520: NADH-quinone oxidoreductase subunit
LK429_12515: NADH-quinone oxidoreductase subunit
LK429_12510: NADH-quinone oxidoreductase subunit

This pathway is Oxidative phosphorylation - Hoylesella buccalis.
KEGG pathway pbuc00190
Class: Metabolism > Energy metabolism
